Inorganic Ion Transport and Metabolism in Acidihalobacter prosperus F5
Subsystem of EMBL GEMs Acidihalobacter prosperus F5, a genome-scale metabolic model of Acidihalobacter prosperus F5. It holds 34 reactions and 30 genes.
The model file names no subsystems; reactions are grouped by the subsystem or pathway that their identifiers have in BiGG, VMH, KEGG or MetaCyc, so a group may be only a fragment of its pathway.

1. Calcium / sodium antiporter (1:1) (CAt6pp)
   Calcium [cytosol] + Sodium [periplasm] <-> Sodium [cytosol] + Calcium [periplasm]
   Genes: WP_070079382.1

2. Chloride transport out via proton antiport (2:1) (periplasm) (CLt3_2pp)
   H+ [cytosol] + 2 Chloride [periplasm] -> 2 Chloride [cytosol] + H+ [periplasm]
   Genes: WP_070079863.1 or WP_083251087.1

3. Cobalt (Co+2) transport out via proton antiport (periplasm) (COBALT2t3pp)
   Co2+ [cytosol] + H+ [periplasm] -> H+ [cytosol] + Co2+ [periplasm]
   Genes: WP_070077601.1

4. Cuprous Oxidase (Cu+1) (CU1Opp), EC 1.16.3
   4 Cu+ + 4 H+ + O2 -> 4 Cu2+ + 2 H2O  (periplasm)
   Genes: WP_070078257.1 or WP_083251403.1

5. Copper (Cu+2) ABC transporter (periplasm) (CU2abcpp), EC 3.6.3.4
   ATP [cytosol] + Cu2+ [cytosol] + H2O [cytosol] -> ADP [cytosol] + H+ [cytosol] + Phosphate [cytosol] + Cu2+ [periplasm]
   Genes: WP_070079189.1

6. Cyanide sulfurtransferase (periplasmic) (CYANSTpp), EC 2.8.1.1
   Hydrogen cyanide + Thiosulfate -> H+ + Sulfite + Thiocyanate  (periplasm)
   Genes: WP_070077556.1

7. FMNH2-dependent monooxygenase (FDMO), EC 1.14.14.5
   Reduced FMN + Isethionic acid + O2 -> FMN + Glycolaldehyde + H+ + H2O + Sulfite  (cytosol)
   Genes: WP_070080115.1

8. FMNH2-dependent monooxygenase (methanesulfonate) (FDMO2), EC 1.14.14.5
   Reduced FMN + Methanesulfonate + O2 -> Formaldehyde + FMN + H+ + H2O + Sulfite  (cytosol)
   Genes: WP_070080115.1

9. FMNH2-dependent monooxygenase (ethanesulfonate) (FDMO3)
   Ethanesulfonate + Reduced FMN + O2 -> Acetaldehyde + FMN + H+ + H2O + Sulfite  (cytosol)
   Genes: WP_070080115.1

10. FMNH2-dependent monooxygenase (butanesulfonate) (FDMO4), EC 1.14.14.5
   Butanesulfonate + Reduced FMN + O2 -> Butanal + FMN + H+ + H2O + Sulfite  (cytosol)
   Genes: WP_070080115.1

11. FMNH2-dependent monooxygenase (sulfoacetate) (FDMO6)
   Reduced FMN + O2 + Sulfoacetate -> FMN + Glyoxylate + H+ + H2O + Sulfite  (cytosol)
   Genes: WP_070080115.1

12. Iron (II) transport via ABC system (periplasm) (FE2abcpp)
   ATP [cytosol] + H2O [cytosol] + Fe2+ [periplasm] -> ADP [cytosol] + Fe2+ [cytosol] + H+ [cytosol] + Phosphate [cytosol]
   Genes: WP_070077552.1

13. Fe-enterobactin transport via ABC system (periplasm) (FEENTERabcpp), EC 3.6.3.34
   ATP [cytosol] + H2O [cytosol] + Fe-enterobactin [periplasm] -> ADP [cytosol] + Fe-enterobactin [cytosol] + H+ [cytosol] + Phosphate [cytosol]

14. Enterochelin Esterase (Fe containing) (ENTERES2)
   Fe-enterobactin + 3 H2O -> 3 2,3-dihydroxybenzoylserine + Fe3+ + 3 H+  (cytosol)

15. Fe-enterobactin reduction (Fe(III)-unloading) (FEENTERR1)
   Flavin adenine dinucleotide reduced + 2 Fe-enterobactin -> 2 Enterochelin + Flavin adenine dinucleotide oxidized + 2 Fe2+ + 2 H+  (cytosol)

16. Enterochelin transport (secretion periplasm) (FEENTERtex)
   Enterochelin [periplasm] + H+ [periplasm] -> H+ [cytosol] + Enterochelin [extracellular space]
   Genes: WP_070077082.1 or WP_070078750.1

17. Ferroxidase (FEROpp), EC 1.16.3.1
   4 Fe2+ + 4 H+ + O2 -> 4 Fe3+ + 2 H2O  (periplasm)
   Genes: WP_070078257.1 or WP_083251403.1

18. Magnesium (Mg+2) ABC transporter (ubtake, periplasm) (MG2uabcpp), EC 3.6.3.2
   ATP [cytosol] + H2O [cytosol] + Magnesium [periplasm] -> ADP [cytosol] + H+ [cytosol] + Magnesium [cytosol] + Phosphate [cytosol]
   Genes: WP_070079394.1

19. Manganese (Mn+2) transport out via proton antiport (periplasm) (MN2t3pp)
   Mn2+ [cytosol] + H+ [periplasm] -> H+ [cytosol] + Mn2+ [periplasm]
   Genes: WP_070077601.1

20. Molybdate transport via ABC system (periplasm) (MOBDabcpp), EC 3.6.3.29
   ATP [cytosol] + H2O [cytosol] + Molybdate [periplasm] -> ADP [cytosol] + H+ [cytosol] + Molybdate [cytosol] + Phosphate [cytosol]

21. Sodium transport out via proton antiport (cytoplasm to periplasm) (NAt3pp)
   Sodium [cytosol] + H+ [periplasm] -> H+ [cytosol] + Sodium [periplasm]
   Genes: WP_070077103.1 or WP_070078500.1 or WP_070079150.1

22. Ammonia reversible transport (periplasm) (NH4tpp)
   Ammonium [periplasm] <-> Ammonium [cytosol]
   Genes: WP_070079285.1 or WP_083251460.1 (can also be spontaneous)

23. Nickle (Ni+2) transport out via proton antiport (periplasm) (NI2t3pp)
   Nickel [cytosol] + H+ [periplasm] -> H+ [cytosol] + Nickel [periplasm]
   Genes: WP_070077601.1

24. NO transport (diffusion) (NOtpp)
   Nitric oxide [periplasm] <-> Nitric oxide [cytosol]
   Genes: none (spontaneous)

25. O2 transport via diffusion (periplasm) (O2tpp)
   O2 [periplasm] <-> O2 [cytosol]
   Genes: none (spontaneous)

26. Phosphate transport via ABC system (uptake, periplasm) (PIuabcpp), EC 3.6.3.27
   ATP [cytosol] + H2O [cytosol] + Phosphate [periplasm] -> ADP [cytosol] + H+ [cytosol] + 2 Phosphate [cytosol]
   Genes: WP_070078749.1 and WP_070078750.1 and WP_083251324.1 and WP_083251543.1

27. Sulfate transport in via proton symport (periplasm to cytoplasm) (SO4t2pp)
   H+ [periplasm] + Sulfate [periplasm] -> H+ [cytosol] + Sulfate [cytosol]

28. Cadmium (Cd+2) transport out via proton antiport (periplasm) (CD2t3pp)
   Cadmium [cytosol] + H+ [periplasm] -> H+ [cytosol] + Cadmium [periplasm]
   Genes: WP_070077601.1

29. Cadmium (+2) transport in via permease (no H+) (CD2tpp)
   Cadmium [periplasm] -> Cadmium [cytosol]

30. Potassium transport in via proton symport (periplasm) (Kt2pp)
   H+ [periplasm] + Potassium [periplasm] -> H+ [cytosol] + Potassium [cytosol]
   Genes: WP_070077122.1 or WP_070079726.1 or WP_083251539.1 or (WP_070077122.1 and WP_070077123.1)

31. Potassium transport out via proton antiport (periplasm) (Kt3pp)
   Potassium [cytosol] + H+ [periplasm] -> H+ [cytosol] + Potassium [periplasm]
   Genes: WP_070079150.1 or WP_070079287.1

32. Zinc (Zn+2) ABC transporter, efflux (periplasm) (ZN2abcpp), EC 3.6.3.5
   ATP [cytosol] + H2O [cytosol] + Zinc [cytosol] -> ADP [cytosol] + H+ [cytosol] + Phosphate [cytosol] + Zinc [periplasm]
   Genes: WP_070079213.1

33. Zinc (Zn+2) transport via ABC system (periplasm) (ZNabcpp), EC 3.6.3.5
   ATP [cytosol] + H2O [cytosol] + Zinc [periplasm] -> ADP [cytosol] + H+ [cytosol] + Phosphate [cytosol] + Zinc [cytosol]
   Genes: WP_070077546.1 and WP_070077548.1 and WP_070077549.1

34. Zinc (Zn+2) transport out via proton antiport (periplasm) (ZN2t3pp)
   Zinc [cytosol] + H+ [periplasm] -> H+ [cytosol] + Zinc [periplasm]
   Genes: WP_070077601.1

Genes: WP_070079382.1, WP_070077601.1, WP_070079863.1, WP_083251087.1, WP_070078257.1, WP_083251403.1, WP_070079189.1, WP_070077556.1, WP_070080115.1, WP_070077552.1, WP_070077082.1, WP_070078750.1, WP_070077122.1, WP_070079726.1, WP_083251539.1, WP_070077123.1, WP_070079150.1, WP_070079287.1, WP_070079394.1, WP_070077103.1, WP_070078500.1, WP_070079285.1, WP_083251460.1, WP_070078749.1, WP_083251324.1, WP_083251543.1, WP_070079213.1, WP_070077546.1, WP_070077548.1, WP_070077549.1